A KEGG organism pathway
Organism: Pogonomyrmex barbatus (red harvester ant) (Eukaryotes > Animals > Insects > Hymenoptera)
Projected from a reference pathway through KEGG orthologs, so not all of it need apply to this organism.

[Reaction sequence 1 (genes listed for only part of it)]
Step 1: L-Glutamate => L-Glutamyl-tRNA(Glu). tRNA(Glu) + L-Glutamate + ATP <=> L-Glutamyl-tRNA(Glu) + Diphosphate + AMP (R05578, EC 6.1.1.17). Catalysed by glutamyl-tRNA synthetase: GluRS-m (105428142); bifunctional glutamyl/prolyl-tRNA synthetase: GluProRS (105428077).
Step 2: L-Glutamyl-tRNA(Glu) => (S)-4-Amino-5-oxopentanoate. Reaction R04109. No gene is listed for this step.
Step 3: (S)-4-Amino-5-oxopentanoate => 5-Aminolevulinate. Reaction R02272. No gene is listed for this step.
Step 4: 5-Aminolevulinate => Porphobilinogen. Reaction R00036. No gene is listed for this step.
Step 5: Porphobilinogen => Hydroxymethylbilane. 4 Porphobilinogen + H2O <=> Hydroxymethylbilane + 4 Ammonia (R00084, EC 2.5.1.61). Catalysed by hydroxymethylbilane synthase: l(3)02640 (105428507).
Step 6: Hydroxymethylbilane => Uroporphyrinogen III. Hydroxymethylbilane <=> Uroporphyrinogen III + H2O (R03165, EC 4.2.1.75). Catalysed by uroporphyrinogen-III synthase: Uros1 (105425739).
Step 7: Uroporphyrinogen III => Coproporphyrinogen III. Uroporphyrinogen III <=> Coproporphyrinogen III + 4 CO2 (R03197, EC 4.1.1.37). Catalysed by uroporphyrinogen decarboxylase: Urod (105427693).
Step 8: Coproporphyrinogen III => Protoporphyrinogen IX. Coproporphyrinogen III + Oxygen <=> Protoporphyrinogen IX + 2 CO2 + 2 H2O (R03220, EC 1.3.3.3). Catalysed by coproporphyrinogen III oxidase: Coprox (105429099).
Step 9: Protoporphyrinogen IX => Protoporphyrin. Protoporphyrinogen IX + 3 Oxygen <=> Protoporphyrin + 3 Hydrogen peroxide (R03222, EC 1.3.3.4). Catalysed by protoporphyrinogen/coproporphyrinogen III oxidase: Ppox (105430243).
Step 10: Protoporphyrin => Heme. Protoporphyrin + Fe2+ <=> Heme + 2 H+ (R00310, EC 4.98.1.1). Catalysed by protoporphyrin/coproporphyrin ferrochelatase: FeCH (105432491).

[Reaction sequence 2 (genes listed for only part of it)]
Step 1: L-Glutamyl-tRNA(Glu) => (S)-4-Amino-5-oxopentanoate. Reaction R04109. No gene is listed for this step.
Step 2: (S)-4-Amino-5-oxopentanoate => 5-Aminolevulinate. Reaction R02272. No gene is listed for this step.
Step 3: 5-Aminolevulinate => Porphobilinogen. Reaction R00036. No gene is listed for this step.
Step 4: Porphobilinogen => Hydroxymethylbilane. Reaction R00084 (l(3)02640), as in step 5 of reaction sequence 1.
Step 5: Hydroxymethylbilane => Uroporphyrinogen III. Reaction R03165 (Uros1), as in step 6 of reaction sequence 1.
Step 6: Uroporphyrinogen III => Coproporphyrinogen III. Reaction R03197 (Urod), as in step 7 of reaction sequence 1.
Step 7: Coproporphyrinogen III => Coproporphyrin III. Coproporphyrinogen III + 3 Oxygen <=> Coproporphyrin III + 3 Hydrogen peroxide (R04178, EC 1.3.3.15). Catalysed by protoporphyrinogen/coproporphyrinogen III oxidase: Ppox.
Step 8: Coproporphyrin III => Fe-coproporphyrin III. Fe-coproporphyrin III + 2 H+ <=> Coproporphyrin III + Fe2+ (R11329, EC 4.99.1.9). Catalysed by protoporphyrin/coproporphyrin ferrochelatase: FeCH.
Step 9: Fe-coproporphyrin III => Heme. Reaction R11522. No gene is listed for this step.

[Further reactions]
* Glycine => 5-Aminolevulinate. Succinyl-CoA + Glycine <=> 5-Aminolevulinate + CoA + CO2 (R00830, EC 2.3.1.37). Catalysed by 5-aminolevulinate synthase: Alas (105428015).
* Uroporphyrinogen I => Coproporphyrinogen I. Uroporphyrinogen I <=> Coproporphyrinogen I + 4 CO2 (R04972, EC 4.1.1.37). Catalysed by uroporphyrinogen decarboxylase: Urod.
* Heme <=> Biliverdin + Fe2+. Heme + 3 [Reduced NADPH---hemoprotein reductase] + 3 Oxygen <=> Biliverdin + CO + Fe2+ + 3 [Oxidized NADPH---hemoprotein reductase] + 3 H2O (R00311, EC 1.14.14.18). Catalysed by heme oxygenase 2: Ho (105430072).
* Fe2+ => Fe3+. Oxygen + 4 Fe2+ + 4 H+ <=> 4 Fe3+ + 2 H2O (R00078, EC 1.16.3.1). Catalysed by ferritin heavy chain: Fer3HCH (105428290), Fer1HCH (105431219); frataxin: fh (105425138).
* Biliverdin => Bilirubin. Bilirubin + NAD+ <=> Biliverdin + NADH + H+ (R02391, EC 1.3.1.24). Catalysed by biliverdin reductase / flavin reductase: 105426660.
* Bilirubin => Bilirubin beta-diglucuronide. 2 UDP-glucuronate + Bilirubin <=> 2 UDP + Bilirubin beta-diglucuronide (R02389, EC 2.4.1.17). Catalysed by glucuronosyltransferase: 105422146, Ugt50B3 (105424020), 105428020, 105430251, 105431763, 105432303, 105432415, 105432634, 105432636.
* Bilirubin beta-diglucuronide => D-Urobilinogen. Bilirubin beta-diglucuronide + 2 H2O + 3 Reduced acceptor <=> D-Urobilinogen + 2 D-Glucuronate + 3 Acceptor (R04979, EC 3.2.1.31). Catalysed by beta-glucuronidase: 105434151.
* Biliverdin => Bilirubin. Bilirubin + NADP+ <=> Biliverdin + NADPH + H+ (R02393, EC 1.3.1.24). Catalysed by biliverdin reductase / flavin reductase: 105426660.
* Heme => Cytochrome c. Cytochrome c <=> Apocytochrome c + Heme (R02480, EC 4.4.1.17). Catalysed by cytochrome c heme-lyase: Cchl (105425111).
* Heme => Heme O. Heme + H2O + trans,trans-Farnesyl diphosphate <=> Heme O + Diphosphate (R07411, EC 2.5.1.141). Catalysed by heme o synthase: Cox10 (105426560).
* Heme O => Heme A. Heme O + H2O + 2 Acceptor <=> Heme A + 2 Reduced acceptor (R07412, EC 1.17.99.9). Catalysed by heme a synthase: 105429740.

Name of this pathway: Porphyrin metabolism - Pogonomyrmex barbatus (red harvester ant)
KEGG pathway pbar00860
Class: Metabolism > Metabolism of cofactors and vitamins
